Purine nucleoside salvage in Pseudomonas graminis

Class: Purine metabolism. Proteins placed by automatic annotation (unreviewed entries).

Member: S-methyl-5'-thioinosine phosphorylase (EC 2.4.2.44). Genes: FX982_04572 (A0A6M8MFN7)
  S-methyl-5'-thioinosine + phosphate = 5-(methylsulfanyl)-alpha-D-ribose 1-phosphate + hypoxanthine [RHEA:30643]
